Pathway: Benzoate degradation - Aromatoleum petrolei
KEGG pathway apet00362
Organism: Aromatoleum petrolei (Prokaryotes > Bacteria > Betaproteobacteria > Aromatoleum)
The steps and any description are KEGG's general ones. This genome's genes are matched to them by orthology.
Class: Metabolism > Xenobiotics biodegradation and metabolism

Reactions
  Benzoyl-CoA => Cyclohexa-1,5-diene-1-carbonyl-CoA. Benzoyl-CoA + Reduced ferredoxin + 2 ATP + 2 H2O <=> Cyclohexa-1,5-diene-1-carbonyl-CoA + Oxidized ferredoxin + 2 Orthophosphate + 2 ADP (R02451, EC 1.3.7.8). Catalysed by benzoyl-CoA reductase subunit C: bcrC1 (ToN1_26840).
  Cyclohexane-1-carboxylate => trans-4-Hydroxycyclohexanecarboxylate. Cyclohexane-1-carboxylate + 2 Reduced ferredoxin + Oxygen + 2 H+ <=> trans-4-Hydroxycyclohexanecarboxylate + 2 Oxidized ferredoxin + H2O (R13327, EC 1.14.15.40). Catalysed by 3-phenylpropionate/trans-cinnamate dioxygenase ferredoxin reductase component: ToN1_06160, ToN1_32260; ferredoxin, 2Fe-2S: ToN1_06170, fdx2 (ToN1_09670), fdx4 (ToN1_32470).
  2-Hydroxymuconate <=> gamma-Oxalocrotonate (R03966, EC 5.3.2.6). Catalysed by 4-oxalocrotonate tautomerase: ToN1_46680.
  3-Oxoadipyl-CoA => Succinyl-CoA + Acetyl-CoA. Succinyl-CoA + Acetyl-CoA <=> CoA + 3-Oxoadipyl-CoA (R00829, EC 2.3.1.16, 2.3.1.174). Catalysed by acetyl-CoA acyltransferase: ToN1_02610, ToN1_03670, ToN1_06090, ToN1_21710; 3-oxoadipyl-CoA thiolase: paaJ1 (ToN1_02380), pcaF (ToN1_26640).
  3,4-Dihydroxybenzoate => 3-Carboxy-cis,cis-muconate. 3,4-Dihydroxybenzoate + Oxygen <=> 3-Carboxy-cis,cis-muconate (R01631, EC 1.13.11.3). Catalysed by protocatechuate 3,4-dioxygenase, beta subunit: ToN1_33040.
  3-Carboxy-cis,cis-muconate => 2-Carboxy-2,5-dihydro-5-oxofuran-2-acetate. 2-Carboxy-2,5-dihydro-5-oxofuran-2-acetate <=> 3-Carboxy-cis,cis-muconate (R03307, EC 5.5.1.2). Catalysed by 3-carboxy-cis,cis-muconate cycloisomerase: ToN1_04150.
  4-Hydroxybenzoate => 4-Hydroxybenzoyl-CoA. ATP + 4-Hydroxybenzoate + CoA <=> AMP + Diphosphate + 4-Hydroxybenzoyl-CoA (R01300, EC 6.2.1.27). Catalysed by 3-hydroxybenzoate/4-hydroxybenzoate---CoA ligase: hbcL (ToN1_26910).
  4-Hydroxybenzoyl-CoA => 4-Hydroxybenzoate. 4-Hydroxybenzoyl-CoA + H2O <=> 4-Hydroxybenzoate + CoA (R01301, EC 3.1.2.23). Catalysed by 4-hydroxybenzoyl-CoA thioesterase: ToN1_26790, ToN1_50290.
  4-Hydroxybenzoyl-CoA => Benzoyl-CoA. 4-Hydroxybenzoyl-CoA + Reduced ferredoxin <=> Benzoyl-CoA + Oxidized ferredoxin + H2O (R05316, EC 1.1.7.1). Catalysed by 4-hydroxybenzoyl-CoA reductase subunit gamma: hcrC (ToN1_29650); 4-hydroxybenzoyl-CoA reductase subunit alpha: hcrA (ToN1_29640); 4-hydroxybenzoyl-CoA reductase subunit beta: hcrB (ToN1_29630).
  3-Oxopimeloyl-CoA => Glutaryl-CoA. 3-Oxopimeloyl-CoA + CoA <=> Glutaryl-CoA + Acetyl-CoA (R05586, EC 2.3.1.16). Catalysed by acetyl-CoA acyltransferase: ToN1_02610, ToN1_03670, ToN1_06090, ToN1_21710.
  Acetoacetyl-CoA => Acetyl-CoA. 2 Acetyl-CoA <=> CoA + Acetoacetyl-CoA (R00238, EC 2.3.1.16). Catalysed by acetyl-CoA acyltransferase: ToN1_02610, ToN1_03670, ToN1_06090, ToN1_21710.
  Benzoate => Benzoyl-CoA. ATP + Benzoate + CoA <=> AMP + Diphosphate + Benzoyl-CoA (R01422, EC 6.2.1.25). Catalysed by benzoate-CoA ligase: bclA1 (ToN1_26720), hcl2 (ToN1_39210), bclA2 (ToN1_48960).
  (1E)-4-Oxobut-1-ene-1,2,4-tricarboxylate <=> (1E,3E)-4-Hydroxybuta-1,3-diene-1,2,4-tricarboxylate (R07839, EC 5.3.2.8). Catalysed by 4-oxalomesaconate tautomerase: ToN1_04080, ToN1_04220.

Compounds on the reference map, across all species
Pyruvate; Acetyl-CoA; Oxaloacetate; Acetaldehyde; Catechol; Succinyl-CoA; Phenol; 4-Hydroxybenzoate; Benzoate; 2,3-Dihydroxybenzoate; 3,4-Dihydroxybenzoate; Acetoacetyl-CoA; Benzoyl-CoA; Glutaryl-CoA; Hydroquinone; 3-Hydroxybenzoate; 2-Hydroxy-2,4-pentadienoate; 2,5-Dihydroxybenzoate; 2-Hydroxymuconate semialdehyde; 3-Oxoadipate; Crotonoyl-CoA; Pimeloyl-CoA; (S)-3-Hydroxybutanoyl-CoA; 3-Carboxy-cis,cis-muconate; 2-Carboxy-2,5-dihydro-5-oxofuran-2-acetate; Benzene; Resorcinol; 2-Maleylacetate; 3-Oxoadipyl-CoA; Glutaconyl-1-CoA; cis,cis-Muconate; 2-Hydroxymuconate; 4-Methoxybenzoate; Benzene-1,2,4-triol; 4-Hydroxybenzoyl-CoA; gamma-Oxalocrotonate; 2-Oxo-2,3-dihydrofuran-5-acetate; 4-Hydroxy-2-oxopentanoate; 2-Pyrone-4,6-dicarboxylate; 3-Hydroxy-cis,cis-muconate; 4-Oxocyclohexanecarboxylate; cis-1,2-Dihydrobenzene-1,2-diol; 4-Carboxy-4-hydroxy-2-oxoadipate; (1E,3E)-4-Hydroxybuta-1,3-diene-1,2,4-tricarboxylate; trans-4-Hydroxycyclohexanecarboxylate; (1E)-4-Oxobut-1-ene-1,2,4-tricarboxylate; 3-Carboxy-2-hydroxymuconate semialdehyde; 4-Carboxy-2-hydroxymuconate semialdehyde; 3-Carboxy-2,5-dihydro-5-oxofuran-2-acetate; 2-Hydroxy-2-hydropyrone-4,6-dicarboxylate; Parapyruvate; 4-Methylene-2-oxoglutarate; (1R,6S)-1,6-Dihydroxycyclohexa-2,4-diene-1-carboxylate; Cyclohexa-1,5-diene-1-carbonyl-CoA; 2-Aminobenzenesulfonate; 3-Sulfocatechol; 3-Hydroxypimeloyl-CoA; 3-Oxopimeloyl-CoA; 6-Carboxyhex-2-enoyl-CoA; 6-Hydroxycyclohex-1-ene-1-carbonyl-CoA; Cyclohexa-2,5-diene-1-carbonyl-CoA; Cyclohexa-1,4-diene-1-carbonyl-CoA; Cyclohex-1-ene-1-carbonyl-CoA; 2-Hydroxycyclohexane-1-carbonyl-CoA; 2-Oxocyclohexane-1-carbonyl-CoA; 6-Oxocyclohex-1-ene-1-carbonyl-CoA; Cyclohexane-1-carboxylate; Cyclohexane-1-carbonyl-CoA; 5-Carboxy-2-pentenoyl-CoA; (S)-5-Oxo-2,5-dihydrofuran-2-acetate; 3,4-Didehydroadipyl-CoA; 3,4-Didehydroadipyl-CoA semialdehyde; 2,3-Epoxy-2,3-dihydrobenzoyl-CoA; 2,6-Dihydroxybenzoate; cis-4-Hydroxycyclohexane-1-carboxylate; 4-Oxocyclohex-2-ene-1-carboxylate; 4-Oxocyclohex-2,5-dienecarboxylate

Modules complete in this genome
  Benzoyl-CoA degradation, benzoyl-CoA => 3-hydroxypimeloyl-CoA (M00541)

Related pathways
  Glycolysis / Gluconeogenesis; Citrate cycle (TCA cycle); Tyrosine metabolism; Phenylalanine metabolism; Chlorocyclohexane and chlorobenzene degradation; Aminobenzoate degradation; Folate biosynthesis
